Organism: Solanum lycopersicum
Source: MapMan bin assignment (PLAZA 5.0)

FLS2-BAK1 flagellin receptor complex (10):
LOC101252213, LOC101253190, LOC101259509, LOC101260038, LOC101262160, LOC101263667, SERK3A, SERK3B, Solyc04g072570.3, Solyc06g005500.4

Protein kinase (1):
Solyc04g082260.4

Protein kinase (3):
- LOC101254208 (serine/threonine-protein kinase PCRK1)
- LOC101267733 (receptor-like cytoplasmic kinase PCRK1-like)
- Solyc09g075720.4

MapMan bin: External stimuli response > pathogen > pattern-triggered immunity (PTI) network > bacterial elicitor response
Identifier: 26.9.1.1
Parent bin: External stimuli response > pathogen > pattern-triggered immunity (PTI) network
Child terms with annotated genes: External stimuli response > pathogen > pattern-triggered immunity (PTI) network > bacterial elicitor response > FLS2-BAK1 flagellin receptor complex (10); External stimuli response > pathogen > pattern-triggered immunity (PTI) network > bacterial elicitor response > protein kinase (BSK1) (1); External stimuli response > pathogen > pattern-triggered immunity (PTI) network > bacterial elicitor response > protein kinase (PCRK) (3)
